Lipoprotein biosynthesis (diacylglyceryl transfer) in Sphingomonas melonis TY

Class: Protein modification. Proteins placed by automatic annotation (unreviewed entries).

Member: phosphatidylglycerol--prolipoprotein diacylglyceryl transferase (EC 2.5.1.145). Genes: lgt (AVM11_04675, A0A175Y4T0)
  L-cysteinyl-[prolipoprotein] + a 1,2-diacyl-sn-glycero-3-phospho-(1'-sn-glycerol) = an S-1,2-diacyl-sn-glyceryl-L-cysteinyl-[prolipoprotein] + sn-glycerol 1-phosphate + H(+) [RHEA:56712]
